Organism: Eutrema salsugineum. PlantSEED functional roles with their genes and reactions; genes were assigned by protein similarity to curated Arabidopsis enzymes.

Hexokinase (EC 2.7.1.1)
  genes: Thhalv10020562m, Thhalv10011415m, Thhalv10001968m
  ATP + beta-D-Glucose <=> ADP + H+ + beta-D-Glucose 6-phosphate
  ATP + MANNOSE <=> ADP + H+ + D-mannose-6-phosphate
  ATP + alpha-D-Galactose <=> ADP + H+ + D-Galactose 1-phosphate
  ATP + alpha-D-Glucose <=> ADP + H+ + alpha-D-Glucose 6-phosphate
  ATP + beta-D-Fructose <=> ADP + H+ + beta-D-Fructose 6-phosphate
Alpha,alpha-trehalose-phosphate synthase [UDP-forming] (EC 2.4.1.15)
  genes: Thhalv10018114m, Thhalv10022544m, Thhalv10024381m, Thhalv10006783m, Thhalv10018111m, Thhalv10023265m, Thhalv10006773m, Thhalv10006809m, Thhalv10009417m, Thhalv10018081m, Thhalv10026761m
  UDP-glucose + alpha-D-Glucose 6-phosphate <=> UDP + H+ + Trehalose 6-phosphate
Trehalose-6-phosphate phosphatase (EC 3.1.3.12)
  genes: Thhalv10018114m, Thhalv10022544m, Thhalv10024381m, Thhalv10006783m, Thhalv10018111m, Thhalv10023265m, Thhalv10006773m, Thhalv10025482m, Thhalv10000217m, Thhalv10004405m, Thhalv10025622m, Thhalv10013801m, Thhalv10029220m, Thhalv10018720m, Thhalv10013874m, Thhalv10008468m
  H2O + Trehalose 6-phosphate <=> Phosphate + TRHL
Trehalase (EC 3.2.1.28)
  genes: Thhalv10024684m
  H2O + TRHL <=> 2 beta-D-Glucose

PlantSEED subsystem: Trehalose  metabolism.
Class: Carbohydrates
MetaCyc pathways covered: trehalose degradation II (cytosolic); trehalose biosynthesis I